EMBL GEMs Pseudomonas saudimassiliensis: Murein Recycling
Organism: Pseudomonas saudimassiliensis
26 reactions and 17 genes.
The model file names no subsystems; reactions are grouped by the subsystem or pathway that their identifiers have in BiGG, VMH, KEGG or MetaCyc, so a group may be only a fragment of its pathway.

1. Murein D,D-endopeptidase (murein5px4p) (periplasm)
   H2O + Two disacharide linked murein units, pentapeptide crosslinked tetrapeptide (A2pm->D-ala) (middle of chain) => Two linked disacharide pentapeptide and tetrapeptide murein units (uncrosslinked, middle of chain)  (periplasm)
   Genes: WP_044500865.1

2. Murein D,D-endopeptidase (murein4px4px4p) (periplasm)
   H2O + Three disacharide linked murein units (tetrapeptide crosslinked tetrapeptide (A2pm->D-ala) & tetrapeptide corsslinked tetrapeptide (A2pm->D-ala)) (middle of chain) => Three disacharide linked murein units (tetrapeptide crosslinked tetrapeptide (A2pm->D-ala), one uncrosslinked tetrapaptide) (middle of chain)  (periplasm)
   Genes: WP_044500865.1

3. Murein lytic transglycosylase (murein4px4p4p) (periplasm)
   Three disacharide linked murein units (tetrapeptide crosslinked tetrapeptide (A2pm->D-ala), one uncrosslinked tetrapaptide) (middle of chain) => N-Acetyl-D-glucosamine(anhydrous)N-Acetylmuramyl-tetrapeptide + Two disacharide linked murein units, tetrapeptide corsslinked tetrapeptide (A2pm->D-ala) (middle of chain)  (periplasm)
   Genes: WP_044497799.1 or WP_044498348.1 or WP_044500444.1 or WP_044500993.1 or WP_082050104.1

4. N-Acetyl-D-glucosamine(anhydrous)N-Acetylmuramyl-tetrapeptide amidase (periplasm)
   N-Acetyl-D-glucosamine(anhydrous)N-Acetylmuramyl-tetrapeptide + H2O => L-alanine-D-glutamate-meso-2,6-diaminoheptanedioate-D-alanine + N-Acetyl-D-glucosamine(anhydrous)N-Acetylmuramic acid  (periplasm)
   Genes: WP_082050037.1

5. GlcNAc-anhMurNAc transport in via proton symport (periplasm)
   N-Acetyl-D-glucosamine(anhydrous)N-Acetylmuramic acid [periplasm] + H+ [periplasm] => N-Acetyl-D-glucosamine(anhydrous)N-Acetylmuramic acid [cytosol] + H+ [cytosol]
   Genes: WP_044498468.1

6. N-Acetyl-D-glucosamine(anhydrous)N-Acetylmuramyl beta -1,4-N-acetylglucosaminidase
   N-Acetyl-D-glucosamine(anhydrous)N-Acetylmuramic acid + H2O => N-Acetyl-D-glucosamine + 1,6-anhydrous-N-Acetylmuramate  (cytosol)
   Genes: WP_044501594.1

7. N-acetylglucosamine kinase, EC 2.7.1.59
   N-Acetyl-D-glucosamine + ATP => N-Acetyl-D-glucosamine 6-phosphate + ADP + H+  (cytosol)

8. 1,6-anhydrous-N-Acetylmuramate kinase
   1,6-anhydrous-N-Acetylmuramate + ATP + H2O => N-acetylmuramate 6-phosphate + ADP + H+  (cytosol)
   Genes: WP_044501689.1

9. GlcNAc-anhMurNAc tetrapeptide transport in via proton symport (periplasm)
   N-Acetyl-D-glucosamine(anhydrous)N-Acetylmuramyl-tetrapeptide [periplasm] + H+ [periplasm] => N-Acetyl-D-glucosamine(anhydrous)N-Acetylmuramyl-tetrapeptide [cytosol] + H+ [cytosol]
   Genes: WP_044498468.1

10. N-Acetyl-D-glucosamine(anhydrous)N-Acetylmuramyl-tetrapeptide amidase
   N-Acetyl-D-glucosamine(anhydrous)N-Acetylmuramyl-tetrapeptide + H2O => L-alanine-D-glutamate-meso-2,6-diaminoheptanedioate-D-alanine + N-Acetyl-D-glucosamine(anhydrous)N-Acetylmuramic acid  (cytosol)
   Genes: WP_044498473.1

11. UDP-N-acetylmuramate:L-alanyl-gamma-D-glutamyl-meso-diaminopimelate-D-alanine ligase
   L-alanine-D-glutamate-meso-2,6-diaminoheptanedioate-D-alanine + ATP + UDP-N-acetylmuramate => ADP + H+ + Phosphate + UDP-N-acetylmuramoyl-L-alanyl-D-gamma-glutamyl-meso-2,6-diaminopimelate-D-alanine  (cytosol)
   Genes: WP_044500420.1

12. UDP-N-acetylmuramoyl-L-alanyl-D-gamma-glutamyl-meso-2,6-diaminopimelate-D-alanine L,D-carboxypeptidase
   H2O + UDP-N-acetylmuramoyl-L-alanyl-D-gamma-glutamyl-meso-2,6-diaminopimelate-D-alanine => D-Alanine + UDP-N-acetylmuramoyl-L-alanyl-D-gamma-glutamyl-meso-2,6-diaminopimelate  (cytosol)

13. N-Acetyl-D-glucosamine(anhydrous)N-Acetylmuramyl-tetrapeptide beta -1,4-N-acetylglucosaminidase
   N-Acetyl-D-glucosamine(anhydrous)N-Acetylmuramyl-tetrapeptide + H2O => N-Acetyl-D-glucosamine + 1,6-anhydrous-N-Acetylmuramyl-tetrapeptide  (cytosol)
   Genes: WP_044501594.1

14. Anhydrous-N-Acetylmuramyl-tetrapeptide amidase
   1,6-anhydrous-N-Acetylmuramyl-tetrapeptide + H2O => L-alanine-D-glutamate-meso-2,6-diaminoheptanedioate-D-alanine + 1,6-anhydrous-N-Acetylmuramate  (cytosol)
   Genes: WP_044498473.1

15. Murein D,D-endopeptidase (murein4px4p) (periplasm)
   H2O + Two disacharide linked murein units, tetrapeptide corsslinked tetrapeptide (A2pm->D-ala) (middle of chain) => Two linked disacharide tetrapeptide murein units (uncrosslinked, middle of chain)  (periplasm)
   Genes: WP_044500865.1

16. Murein lytic transglycosylase (murein4p4p) (periplasm)
   Two linked disacharide tetrapeptide murein units (uncrosslinked, middle of chain) => 2 N-Acetyl-D-glucosamine(anhydrous)N-Acetylmuramyl-tetrapeptide  (periplasm)
   Genes: WP_044497799.1 or WP_044498348.1 or WP_044500444.1 or WP_044500993.1 or WP_082050104.1

17. Murein L,D-endopeptidase (murein3px3p) (periplasm)
   H2O + Two disacharide linked murein units, tripeptide crosslinked tripeptide (A2pm->A2pm) (middle of chain) => Two linked disacharide tripeptide murein units (uncrosslinked, middle of chain)  (periplasm)
   Genes: WP_044498976.1 or WP_044499141.1 or WP_044500152.1 or WP_044501590.1 or WP_052508700.1

18. Murein lytic transglycosylase (murein3p3p) (periplasm)
   Two linked disacharide tripeptide murein units (uncrosslinked, middle of chain) => 2 N-Acetyl-D-glucosamine(anhydrous)N-Acetylmuramyl-tripeptide  (periplasm)
   Genes: WP_044497799.1 or WP_044498348.1 or WP_044500444.1 or WP_044500993.1 or WP_082050104.1

19. N-Acetyl-D-glucosamine(anhydrous)N-Acetylmuramyl-tripeptide amidase (periplasm)
   N-Acetyl-D-glucosamine(anhydrous)N-Acetylmuramyl-tripeptide + H2O => L-alanine-D-glutamate-meso-2,6-diaminoheptanedioate + N-Acetyl-D-glucosamine(anhydrous)N-Acetylmuramic acid  (periplasm)
   Genes: WP_082050037.1

20. GlcNAc-anhMurNAc tripeptide transport in via proton symport (periplasm)
   N-Acetyl-D-glucosamine(anhydrous)N-Acetylmuramyl-tripeptide [periplasm] + H+ [periplasm] => N-Acetyl-D-glucosamine(anhydrous)N-Acetylmuramyl-tripeptide [cytosol] + H+ [cytosol]
   Genes: WP_044498468.1

21. N-Acetyl-D-glucosamine(anhydrous)N-Acetylmuramyl-tripeptide amidase
   N-Acetyl-D-glucosamine(anhydrous)N-Acetylmuramyl-tripeptide + H2O => L-alanine-D-glutamate-meso-2,6-diaminoheptanedioate + N-Acetyl-D-glucosamine(anhydrous)N-Acetylmuramic acid  (cytosol)
   Genes: WP_044498473.1

22. UDP-N-acetylmuramate:L-alanyl-gamma-D-glutamyl-meso-diaminopimelate ligase
   L-alanine-D-glutamate-meso-2,6-diaminoheptanedioate + ATP + UDP-N-acetylmuramate => ADP + H+ + Phosphate + UDP-N-acetylmuramoyl-L-alanyl-D-gamma-glutamyl-meso-2,6-diaminopimelate  (cytosol)
   Genes: WP_044500420.1

23. N-Acetyl-D-glucosamine(anhydrous)N-Acetylmuramyl-tripeptide beta -1,4-N-acetylglucosaminidase
   N-Acetyl-D-glucosamine(anhydrous)N-Acetylmuramyl-tripeptide + H2O => N-Acetyl-D-glucosamine + 1,6-anhydrous-N-Acetylmuramyl-tripeptide  (cytosol)
   Genes: WP_044501594.1

24. Anhydrous-N-Acetylmuramyl-tripeptide amidase
   1,6-anhydrous-N-Acetylmuramyl-tripeptide + H2O => L-alanine-D-glutamate-meso-2,6-diaminoheptanedioate + 1,6-anhydrous-N-Acetylmuramate  (cytosol)
   Genes: WP_044498473.1

25. Murein L,D-endopeptidase (murein5px3p) (periplasm)
   H2O + Two disacharide linked murein units, pentapeptide corsslinked tripeptide (A2pm->A2pm) (middle of chain) => Two linked disacharide pentapeptide and tripeptide murein units (uncrosslinked, middle of chain)  (periplasm)
   Genes: WP_044498976.1 or WP_044499141.1 or WP_044500152.1 or WP_044501590.1 or WP_052508700.1

26. Murein lytic transglycosylase (murein4p3p) (periplasm)
   Two linked disacharide tetrapeptide and tripeptide murein units (uncrosslinked, middle of chain) => N-Acetyl-D-glucosamine(anhydrous)N-Acetylmuramyl-tripeptide + N-Acetyl-D-glucosamine(anhydrous)N-Acetylmuramyl-tetrapeptide  (periplasm)
   Genes: WP_044497799.1 or WP_044498348.1 or WP_044500444.1 or WP_044500993.1 or WP_082050104.1